EMBL GEMs Pseudovibrio ascidiaceicola DSM 16392: Glycerophospholipid metabolism
Organism: Pseudovibrio ascidiaceicola DSM 16392
148 reactions and 22 genes.
The model file names no subsystems; reactions are grouped by the subsystem or pathway that their identifiers have in BiGG, VMH, KEGG or MetaCyc, so a group may be only a fragment of its pathway.

1. Acyl-(acyl carrier protein):phosphate acyltransferase (C12:0)
   Dodecanoyl-ACP (n-C12:0ACP) + H+ + Phosphate -> Acyl carrier protein + Dodecanoly-phosphate (n-C12:0)  (cytosol)
   Genes: WP_057464304.1 or (WP_008551920.1 and WP_057464304.1)

2. Acyl-phosphate:glycerol-3-phosphate acyltransferase (C12:0)
   Dodecanoly-phosphate (n-C12:0) + Glycerol 3-phosphate -> 1-dodecanoyl-sn-glycerol 3-phosphate + H+ + Phosphate  (cytosol)
   Genes: WP_093523363.1 or WP_093523647.1

3. 1-tetradecanoyl-sn-glycerol 3-phosphate O-acyltransferase (n-C12:0), EC 2.3.1.51
   1-dodecanoyl-sn-glycerol 3-phosphate + Dodecanoyl-ACP (n-C12:0ACP) -> Acyl carrier protein + 1,2-didodecanoyl-sn-glycerol 3-phosphate  (cytosol)
   Genes: WP_093516127.1

4. CDP-diacylglycerol synthetase (n-C12:0), EC 2.7.7.41
   CTP + H+ + 1,2-didodecanoyl-sn-glycerol 3-phosphate -> CDP-1,2-didodecanoylglycerol + Diphosphate  (cytosol)

5. Phosphatidylglycerol synthase (n-C12:0), EC 2.7.8.5
   CDP-1,2-didodecanoylglycerol + Glycerol 3-phosphate -> CMP + H+ + Phosphatidylglycerophosphate (didodecanoyl, n-C12:0)  (cytosol)
   Genes: WP_057463579.1

6. Phosphatidylserine syntase (n-C12:0), EC 2.7.8.8
   CDP-1,2-didodecanoylglycerol + L-Serine -> CMP + H+ + Phosphatidylserine (didodecanoyl, n-C12:0)  (cytosol)

7. Phosphatidylserine decarboxylase (n-C12:0), EC 4.1.1.65
   H+ + Phosphatidylserine (didodecanoyl, n-C12:0) -> CO2 + Phosphatidylethanolamine (didodecanoyl, n-C12:0)  (cytosol)
   Genes: WP_093516803.1 or WP_093520568.1

8. Phosphatidate phosphatase (n-C12:0)
   H2O + 1,2-didodecanoyl-sn-glycerol 3-phosphate -> 1,2-Diacyl-sn-glycerol (didodecanoyl, n-C12:0) + Phosphate  (cytosol)

9. Diacylglycerol kinase (n-C12:0)
   1,2-Diacyl-sn-glycerol (didodecanoyl, n-C12:0) + ATP -> ADP + H+ + 1,2-didodecanoyl-sn-glycerol 3-phosphate  (cytosol)
   Genes: WP_093517423.1

10. Acylphosphatase (C12:0)
   Dodecanoly-phosphate (n-C12:0) + H2O -> Dodecanoate (n-C12:0) + 2 H+ + Phosphate  (cytosol)
   Genes: WP_063311844.1

11. 2-acyl-glycerophospho-glycerol acyltransferase (n-C12:0)
   2-Acyl-sn-glycero-3-phosphoglycerol (n-C12:0) + ATP + Dodecanoate (n-C12:0) -> AMP + Phosphatidylglycerol (didodecanoyl, n-C12:0) + Diphosphate  (cytosol)
   Genes: WP_093518478.1

12. Acyl-(acyl carrier protein):phosphate acyltransferase (C14:0)
   H+ + Myristoyl-ACP (n-C14:0ACP) + Phosphate -> Acyl carrier protein + Tetradecanoyl-phosphate (n-C14:0)  (cytosol)
   Genes: WP_057464304.1 or (WP_008551920.1 and WP_057464304.1)

13. Acyl-phosphate:glycerol-3-phosphate acyltransferase (C14:0)
   Glycerol 3-phosphate + Tetradecanoyl-phosphate (n-C14:0) -> 1-tetradecanoyl-sn-glycerol 3-phosphate + H+ + Phosphate  (cytosol)
   Genes: WP_093523363.1 or WP_093523647.1

14. 1-tetradecanoyl-sn-glycerol 3-phosphate O-acyltransferase (n-C14:0), EC 2.3.1.51
   1-tetradecanoyl-sn-glycerol 3-phosphate + Myristoyl-ACP (n-C14:0ACP) -> Acyl carrier protein + 1,2-ditetradecanoyl-sn-glycerol 3-phosphate  (cytosol)

15. CDP-diacylglycerol synthetase (n-C14:0), EC 2.7.7.41
   CTP + H+ + 1,2-ditetradecanoyl-sn-glycerol 3-phosphate -> CDP-1,2-ditetradecanoylglycerol + Diphosphate  (cytosol)

16. Phosphatidylglycerol synthase (n-C14:0)
   CDP-1,2-ditetradecanoylglycerol + Glycerol 3-phosphate -> CMP + H+ + Phosphatidylglycerophosphate (ditetradecanoyl, n-C14:0)  (cytosol)
   Genes: WP_057463579.1

17. Phosphatidate phosphatase (n-C14:0)
   H2O + 1,2-ditetradecanoyl-sn-glycerol 3-phosphate -> 1,2-Diacyl-sn-glycerol (ditetradecanoyl, n-C14:0) + Phosphate  (cytosol)

18. Diacylglycerol kinase (n-C14:0)
   1,2-Diacyl-sn-glycerol (ditetradecanoyl, n-C14:0) + ATP -> ADP + H+ + 1,2-ditetradecanoyl-sn-glycerol 3-phosphate  (cytosol)
   Genes: WP_093517423.1

19. Acylphosphatase (C14:0)
   H2O + Tetradecanoyl-phosphate (n-C14:0) -> 2 H+ + Phosphate + Tetradecanoate (n-C14:0)  (cytosol)
   Genes: WP_063311844.1

20. 2-acyl-glycerophospho-ethanolamine acyltransferase (n-C14:0)
   2-Acyl-sn-glycero-3-phosphoethanolamine (n-C14:0) + ATP + Tetradecanoate (n-C14:0) -> AMP + Phosphatidylethanolamine (ditetradecanoyl, n-C14:0) + Diphosphate  (cytosol)
   Genes: WP_093518478.1

21. 2-acyl-glycerophospho-glycerol acyltransferase (n-C14:0)
   2-Acyl-sn-glycero-3-phosphoglycerol (n-C14:0) + ATP + Tetradecanoate (n-C14:0) -> AMP + Phosphatidylglycerol (ditetradecanoyl, n-C14:0) + Diphosphate  (cytosol)
   Genes: WP_093518478.1

22. Acyl-(acyl carrier protein):phosphate acyltransferase (C14:1)
   H+ + Phosphate + Cis-tetradec-7-enoyl-[acyl-carrier protein] (n-C14:1) -> Acyl carrier protein + Tetradecanoyl-phosphate (n-C14:1)  (cytosol)
   Genes: WP_057464304.1 or (WP_008551920.1 and WP_057464304.1)

23. Acyl-phosphate:glycerol-3-phosphate acyltransferase (C14:1)
   Glycerol 3-phosphate + Tetradecanoyl-phosphate (n-C14:1) -> 1-tetradec-7-enoyl-sn-glycerol 3-phosphate + H+ + Phosphate  (cytosol)
   Genes: WP_093523363.1 or WP_093523647.1

24. 1-tetradec-7-enoyl-sn-glycerol 3-phosphate O-acyltransferase (n-C14:1), EC 2.3.1.51
   1-tetradec-7-enoyl-sn-glycerol 3-phosphate + Cis-tetradec-7-enoyl-[acyl-carrier protein] (n-C14:1) -> Acyl carrier protein + 1,2-ditetradec-7-enoyl-sn-glycerol 3-phosphate  (cytosol)

25. CDP-diacylglycerol synthetase (n-C14:1), EC 2.7.7.41
   CTP + H+ + 1,2-ditetradec-7-enoyl-sn-glycerol 3-phosphate -> CDP-1,2-ditetradec-7-enoylglycerol + Diphosphate  (cytosol)

26. Phosphatidylglycerol synthase (n-C14:1)
   CDP-1,2-ditetradec-7-enoylglycerol + Glycerol 3-phosphate -> CMP + H+ + Phosphatidylglycerophosphate (ditetradec-7-enoyl, n-C14:1)  (cytosol)
   Genes: WP_057463579.1

27. Phosphatidate phosphatase (n-C14:1)
   H2O + 1,2-ditetradec-7-enoyl-sn-glycerol 3-phosphate -> 1,2-Diacyl-sn-glycerol (ditetradec-7-enoyl, n-C14:1) + Phosphate  (cytosol)

28. Diacylglycerol kinase (n-C14:1)
   1,2-Diacyl-sn-glycerol (ditetradec-7-enoyl, n-C14:1) + ATP -> ADP + H+ + 1,2-ditetradec-7-enoyl-sn-glycerol 3-phosphate  (cytosol)
   Genes: WP_093517423.1

29. Acylphosphatase (C14:1)
   H2O + Tetradecanoyl-phosphate (n-C14:1) -> 2 H+ + Phosphate + Tetradecenoate (n-C14:1)  (cytosol)
   Genes: WP_063311844.1

30. 2-acyl-glycerophospho-ethanolamine acyltransferase (n-C14:1)
   2-Acyl-sn-glycero-3-phosphoethanolamine (n-C14:1) + ATP + Tetradecenoate (n-C14:1) -> AMP + Phosphatidylethanolamine (ditetradec-7-enoyl, n-C14:1) + Diphosphate  (cytosol)
   Genes: WP_093518478.1

31. 2-acyl-glycerophospho-glycerol acyltransferase (n-C14:1)
   2-Acyl-sn-glycero-3-phosphoglycerol (n-C14:1) + ATP + Tetradecenoate (n-C14:1) -> AMP + Phosphatidylglycerol (ditetradec-7-enoyl, n-C14:1) + Diphosphate  (cytosol)
   Genes: WP_093518478.1

32. Acyl-(acyl carrier protein):phosphate acyltransferase (C16:0)
   H+ + Palmitoyl-ACP (n-C16:0ACP) + Phosphate -> Acyl carrier protein + Hexadecanoyl-phosphate (n-C16:0)  (cytosol)
   Genes: WP_057464304.1 or (WP_008551920.1 and WP_057464304.1)

33. Acyl-phosphate:glycerol-3-phosphate acyltransferase (C16:0)
   Glycerol 3-phosphate + Hexadecanoyl-phosphate (n-C16:0) -> 1-hexadecanoyl-sn-glycerol 3-phosphate + H+ + Phosphate  (cytosol)
   Genes: WP_093523363.1 or WP_093523647.1

34. 1-hexadecanoyl-sn-glycerol 3-phosphate O-acyltransferase (n-C16:0), EC 2.3.1.51
   1-hexadecanoyl-sn-glycerol 3-phosphate + Palmitoyl-ACP (n-C16:0ACP) -> Acyl carrier protein + 1,2-dihexadecanoyl-sn-glycerol 3-phosphate  (cytosol)
   Genes: WP_093516127.1

35. CDP-diacylglycerol synthetase (n-C16:0), EC 2.7.7.41
   CTP + H+ + 1,2-dihexadecanoyl-sn-glycerol 3-phosphate -> CDP-1,2-dihexadecanoylglycerol + Diphosphate  (cytosol)

36. Phosphatidylglycerol synthase (n-C16:0), EC 2.7.8.5
   CDP-1,2-dihexadecanoylglycerol + Glycerol 3-phosphate -> CMP + H+ + Phosphatidylglycerophosphate (dihexadecanoyl, n-C16:0)  (cytosol)
   Genes: WP_057463579.1

37. Phosphatidylserine syntase (n-C16:0), EC 2.7.8.8
   CDP-1,2-dihexadecanoylglycerol + L-Serine -> CMP + H+ + Phosphatidylserine (dihexadecanoyl, n-C16:0)  (cytosol)
   Genes: WP_093520566.1

38. Phosphatidylserine decarboxylase (n-C16:0), EC 4.1.1.65
   H+ + Phosphatidylserine (dihexadecanoyl, n-C16:0) -> CO2 + Phosphatidylethanolamine (dihexadecanoyl, n-C16:0)  (cytosol)
   Genes: WP_093516803.1 or WP_093520568.1

39. Phosphatidate phosphatase (n-C16:0), EC 3.1.3.4
   H2O + 1,2-dihexadecanoyl-sn-glycerol 3-phosphate -> 1,2-Diacyl-sn-glycerol (dihexadecanoyl, n-C16:0) + Phosphate  (cytosol)

40. Diacylglycerol kinase (n-C16:0), EC 2.7.1.107
   1,2-Diacyl-sn-glycerol (dihexadecanoyl, n-C16:0) + ATP -> ADP + H+ + 1,2-dihexadecanoyl-sn-glycerol 3-phosphate  (cytosol)
   Genes: WP_093517423.1

41. Acylphosphatase (C16:0)
   H2O + Hexadecanoyl-phosphate (n-C16:0) -> 2 H+ + Hexadecanoate (n-C16:0) + Phosphate  (cytosol)
   Genes: WP_063311844.1

42. 2-acyl-glycerophospho-ethanolamine acyltransferase (n-C16:0), EC 2.3.1.40
   2-Acyl-sn-glycero-3-phosphoethanolamine (n-C16:0) + ATP + Hexadecanoate (n-C16:0) -> AMP + Phosphatidylethanolamine (dihexadecanoyl, n-C16:0) + Diphosphate  (cytosol)
   Genes: WP_093518478.1

43. 2-acyl-glycerophospho-glycerol acyltransferase (n-C16:0)
   2-Acyl-sn-glycero-3-phosphoglycerol (n-C16:0) + ATP + Hexadecanoate (n-C16:0) -> AMP + Phosphatidylglycerol (dihexadecanoyl, n-C16:0) + Diphosphate  (cytosol)
   Genes: WP_093518478.1

44. Acyl-(acyl carrier protein):phosphate acyltransferase (C16:1)
   H+ + Cis-hexadec-9-enoyl-[acyl-carrier protein] (n-C16:1) + Phosphate -> Acyl carrier protein + Hexadecanoyl-phosphate (n-C16:1)  (cytosol)
   Genes: WP_057464304.1 or (WP_008551920.1 and WP_057464304.1)

45. Acyl-phosphate:glycerol-3-phosphate acyltransferase (C16:1)
   Glycerol 3-phosphate + Hexadecanoyl-phosphate (n-C16:1) -> 1-hexadec-9-enoyl-sn-glycerol 3-phosphate + H+ + Phosphate  (cytosol)
   Genes: WP_093523363.1 or WP_093523647.1

46. 1-hexadec-7-enoyl-sn-glycerol 3-phosphate O-acyltransferase (n-C16:1), EC 2.3.1.51
   1-hexadec-9-enoyl-sn-glycerol 3-phosphate + Cis-hexadec-9-enoyl-[acyl-carrier protein] (n-C16:1) -> Acyl carrier protein + 1,2-dihexadec-9-enoyl-sn-glycerol 3-phosphate  (cytosol)
   Genes: WP_093516127.1

47. CDP-diacylglycerol synthetase (n-C16:1), EC 2.7.7.41
   CTP + H+ + 1,2-dihexadec-9-enoyl-sn-glycerol 3-phosphate -> CDP-1,2-dihexadec-9-enoylglycerol + Diphosphate  (cytosol)

48. Phosphatidylglycerol synthase (n-C16:1), EC 2.7.8.5
   CDP-1,2-dihexadec-9-enoylglycerol + Glycerol 3-phosphate -> CMP + H+ + Phosphatidylglycerophosphate (dihexadec-9-enoyl, n-C16:1)  (cytosol)
   Genes: WP_057463579.1

49. Phosphatidate phosphatase (n-C16:1)
   H2O + 1,2-dihexadec-9-enoyl-sn-glycerol 3-phosphate -> 1,2-Diacyl-sn-glycerol (dihexadec-9-enoyl, n-C16:1) + Phosphate  (cytosol)

50. Diacylglycerol kinase (n-C16:1)
   1,2-Diacyl-sn-glycerol (dihexadec-9-enoyl, n-C16:1) + ATP -> ADP + H+ + 1,2-dihexadec-9-enoyl-sn-glycerol 3-phosphate  (cytosol)
   Genes: WP_093517423.1

51. Acylphosphatase (C16:1)
   H2O + Hexadecanoyl-phosphate (n-C16:1) -> 2 H+ + Hexadecenoate (n-C16:1) + Phosphate  (cytosol)
   Genes: WP_063311844.1

52. 2-acyl-glycerophospho-ethanolamine acyltransferase (n-C16:1)
   2-Acyl-sn-glycero-3-phosphoethanolamine (n-C16:1) + ATP + Hexadecenoate (n-C16:1) -> AMP + Phosphatidylethanolamine (dihexadec-9enoyl, n-C16:1) + Diphosphate  (cytosol)
   Genes: WP_093518478.1

53. 2-acyl-glycerophospho-glycerol acyltransferase (n-C16:1)
   2-Acyl-sn-glycero-3-phosphoglycerol (n-C16:1) + ATP + Hexadecenoate (n-C16:1) -> AMP + Phosphatidylglycerol (dihexadec-9-enoyl, n-C16:1) + Diphosphate  (cytosol)
   Genes: WP_093518478.1

54. Acyl-(acyl carrier protein):phosphate acyltransferase (C18:0)
   H+ + Octadecanoyl-ACP (n-C18:0ACP) + Phosphate -> Acyl carrier protein + Octadecanoyl-phosphate (n-C18:0)  (cytosol)
   Genes: WP_057464304.1 or (WP_008551920.1 and WP_057464304.1)

55. Acyl-phosphate:glycerol-3-phosphate acyltransferase (C18:0)
   Glycerol 3-phosphate + Octadecanoyl-phosphate (n-C18:0) -> 1-octadecanoyl-sn-glycerol 3-phosphate + H+ + Phosphate  (cytosol)
   Genes: WP_093523363.1 or WP_093523647.1

56. 1-octadecanoyl-sn-glycerol 3-phosphate O-acyltransferase (n-C18:0), EC 2.3.1.51
   1-octadecanoyl-sn-glycerol 3-phosphate + Octadecanoyl-ACP (n-C18:0ACP) -> Acyl carrier protein + 1,2-dioctadecanoyl-sn-glycerol 3-phosphate  (cytosol)
   Genes: WP_093516127.1

57. CDP-diacylglycerol synthetase (n-C18:0), EC 2.7.7.41
   CTP + H+ + 1,2-dioctadecanoyl-sn-glycerol 3-phosphate -> CDP-1,2-dioctadecanoylglycerol + Diphosphate  (cytosol)

58. Phosphatidylglycerol synthase (n-C18:0), EC 2.7.8.5
   CDP-1,2-dioctadecanoylglycerol + Glycerol 3-phosphate -> CMP + H+ + Phosphatidylglycerophosphate (dioctadecanoyl, n-C18:0)  (cytosol)
   Genes: WP_057463579.1

59. Phosphatidylserine syntase (n-C18:0), EC 2.7.8.8
   CDP-1,2-dioctadecanoylglycerol + L-Serine -> CMP + H+ + Phosphatidylserine (dioctadecanoyl, n-C18:0)  (cytosol)
   Genes: WP_093520566.1

60. Phosphatidylserine decarboxylase (n-C18:0), EC 4.1.1.65
   H+ + Phosphatidylserine (dioctadecanoyl, n-C18:0) -> CO2 + Phosphatidylethanolamine (dioctadecanoyl, n-C18:0)  (cytosol)
   Genes: WP_093516803.1 or WP_093520568.1

61. Phosphatidate phosphatase (n-C18:0)
   H2O + 1,2-dioctadecanoyl-sn-glycerol 3-phosphate -> 1,2-Diacyl-sn-glycerol (dioctadecanoyl, n-C18:0) + Phosphate  (cytosol)

62. Diacylglycerol kinase (n-C18:0)
   1,2-Diacyl-sn-glycerol (dioctadecanoyl, n-C18:0) + ATP -> ADP + H+ + 1,2-dioctadecanoyl-sn-glycerol 3-phosphate  (cytosol)
   Genes: WP_093517423.1

63. Acylphosphatase (C18:0)
   H2O + Octadecanoyl-phosphate (n-C18:0) -> 2 H+ + Octadecanoate (n-C18:0) + Phosphate  (cytosol)
   Genes: WP_063311844.1

64. 2-acyl-glycerophospho-ethanolamine acyltransferase (n-C18:0), EC 2.3.1.40
   2-Acyl-sn-glycero-3-phosphoethanolamine (n-C18:0) + ATP + Octadecanoate (n-C18:0) -> AMP + Phosphatidylethanolamine (dioctadecanoyl, n-C18:0) + Diphosphate  (cytosol)
   Genes: WP_093518478.1

65. 2-acyl-glycerophospho-glycerol acyltransferase (n-C18:0)
   2-Acyl-sn-glycero-3-phosphoglycerol (n-C18:0) + ATP + Octadecanoate (n-C18:0) -> AMP + Phosphatidylglycerol (dioctadecanoyl, n-C18:0) + Diphosphate  (cytosol)
   Genes: WP_093518478.1

66. Acyl-(acyl carrier protein):phosphate acyltransferase (C18:1)
   H+ + Cis-octadec-11-enoyl-[acyl-carrier protein] (n-C18:1) + Phosphate -> Acyl carrier protein + Octadecanoyl-phosphate (n-C18:1)  (cytosol)
   Genes: WP_057464304.1 or (WP_008551920.1 and WP_057464304.1)

67. Acyl-phosphate:glycerol-3-phosphate acyltransferase (C18:1)
   Glycerol 3-phosphate + Octadecanoyl-phosphate (n-C18:1) -> 1-octadec-11-enoyl-sn-glycerol 3-phosphate + H+ + Phosphate  (cytosol)
   Genes: WP_093523363.1 or WP_093523647.1

68. 1-octadec-7-enoyl-sn-glycerol 3-phosphate O-acyltransferase (n-C18:1), EC 2.3.1.51
   1-octadec-11-enoyl-sn-glycerol 3-phosphate + Cis-octadec-11-enoyl-[acyl-carrier protein] (n-C18:1) -> Acyl carrier protein + 1,2-dioctadec-11-enoyl-sn-glycerol 3-phosphate  (cytosol)
   Genes: WP_093516127.1

69. CDP-diacylglycerol synthetase (n-C18:1), EC 2.7.7.41
   CTP + H+ + 1,2-dioctadec-11-enoyl-sn-glycerol 3-phosphate -> CDP-1,2-dioctadec-11-enoylglycerol + Diphosphate  (cytosol)

70. Phosphatidylglycerol synthase (n-C18:1), EC 2.7.8.5
   CDP-1,2-dioctadec-11-enoylglycerol + Glycerol 3-phosphate -> CMP + H+ + Phosphatidylglycerophosphate (dioctadec-11-enoyl, n-C18:1)  (cytosol)
   Genes: WP_057463579.1

71. Phosphatidylserine syntase (n-C18:1), EC 2.7.8.8
   CDP-1,2-dioctadec-11-enoylglycerol + L-Serine -> CMP + H+ + Phosphatidylserine (dioctadec-11-enoyl, n-C18:1)  (cytosol)

72. Phosphatidylserine decarboxylase (n-C18:1), EC 4.1.1.65
   H+ + Phosphatidylserine (dioctadec-11-enoyl, n-C18:1) -> CO2 + Phosphatidylethanolamine (dioctadec-11-enoyl, n-C18:1)  (cytosol)
   Genes: WP_093516803.1 or WP_093520568.1

73. Phosphatidate phosphatase (n-C18:1)
   H2O + 1,2-dioctadec-11-enoyl-sn-glycerol 3-phosphate -> 1,2-Diacyl-sn-glycerol (dioctadec-11-enoyl, n-C18:1) + Phosphate  (cytosol)

74. Diacylglycerol kinase (n-C18:1)
   1,2-Diacyl-sn-glycerol (dioctadec-11-enoyl, n-C18:1) + ATP -> ADP + H+ + 1,2-dioctadec-11-enoyl-sn-glycerol 3-phosphate  (cytosol)
   Genes: WP_093517423.1

75. Acylphosphatase (C18:1)
   H2O + Octadecanoyl-phosphate (n-C18:1) -> 2 H+ + Octadecenoate (n-C18:1) + Phosphate  (cytosol)
   Genes: WP_063311844.1

76. 2-acyl-glycerophospho-glycerol acyltransferase (n-C18:1)
   2-Acyl-sn-glycero-3-phosphoglycerol (n-C18:1) + ATP + Octadecenoate (n-C18:1) -> AMP + Phosphatidylglycerol (dioctadec-11-enoyl, n-C18:1) + Diphosphate  (cytosol)
   Genes: WP_093518478.1

77. Glycerophosphodiester phosphodiesterase (Glycerophosphocholine), EC 3.1.4.46
   Sn-Glycero-3-phosphocholine + H2O -> Choline + Glycerol 3-phosphate + H+  (cytosol)
   Genes: WP_093516410.1 or WP_093521300.1

78. Glycerol-3-phosphate dehydrogenase (NAD), EC 1.1.1.94
   Glycerol 3-phosphate + NAD+ <-> Dihydroxyacetone phosphate + H+ + NADH  (cytosol)
   Genes: WP_093517739.1 or WP_093519869.1 or WP_093523338.1

79. Glycerol-3-phosphate dehydrogenase (NADP), EC 1.1.1.94
   Dihydroxyacetone phosphate + H+ + NADPH -> Glycerol 3-phosphate + NADP+  (cytosol)
   Genes: WP_093519869.1

80. Glycerol 3 phosphate dehydrogenase  menaquinone 7
   Glycerol 3-phosphate + Menaquinone 7 -> Dihydroxyacetone phosphate + Menaquinol 7  (cytosol)
   Genes: WP_093517739.1

81. Glycerophosphodiester phosphodiesterase (Glycerophosphocholine), EC 3.1.4.46
   Sn-Glycero-3-phosphocholine + H2O -> Choline + Glycerol 3-phosphate + H+  (periplasm)

82. Glycerophosphodiester phosphodiesterase (Glycerophosphoserine), EC 3.1.4.46
   Glycerophosphoserine + H2O -> Glycerol 3-phosphate + H+ + L-Serine  (cytosol)
   Genes: WP_093516410.1 or WP_093521300.1

83. Lysophospholipase L2 (2-acylglycerophosphoethanolamine, n-C16:0), EC 3.1.1.5
   2-Acyl-sn-glycero-3-phosphoethanolamine (n-C16:0) + H2O -> Sn-Glycero-3-phosphoethanolamine + H+ + Hexadecanoate (n-C16:0)  (cytosol)
   Genes: WP_093520026.1

84. Glycerophosphodiester phosphodiesterase (Glycerophosphoethanolamine), EC 3.1.4.46
   Sn-Glycero-3-phosphoethanolamine + H2O -> Ethanolamine + Glycerol 3-phosphate + H+  (cytosol)
   Genes: WP_093516410.1 or WP_093517393.1 or WP_093521300.1

85. Lysophospholipase L2 (2-acylglycerophosphoethanolamine, n-C18:0), EC 3.1.1.5
   2-Acyl-sn-glycero-3-phosphoethanolamine (n-C18:0) + H2O -> Sn-Glycero-3-phosphoethanolamine + H+ + Octadecanoate (n-C18:0)  (cytosol)
   Genes: WP_093520026.1

86. Lysophospholipase L2 (2-acylglycerophosphoglycerol, n-C12:0)
   2-Acyl-sn-glycero-3-phosphoglycerol (n-C12:0) + H2O -> Dodecanoate (n-C12:0) + Glycerophosphoglycerol + H+  (cytosol)
   Genes: WP_093520026.1

87. Glycerophosphodiester phosphodiesterase (Glycerophosphoglycerol), EC 3.1.4.46
   Glycerophosphoglycerol + H2O -> Glycerol + Glycerol 3-phosphate + H+  (cytosol)
   Genes: WP_093516410.1 or WP_093521300.1

88. Lysophospholipase L2 (2-acylglycerophosphoglycerol, n-C14:0)
   2-Acyl-sn-glycero-3-phosphoglycerol (n-C14:0) + H2O -> Glycerophosphoglycerol + H+ + Tetradecanoate (n-C14:0)  (cytosol)
   Genes: WP_093520026.1

89. Lysophospholipase L2 (2-acylglycerophosphoglycerol, n-C14:1)
   2-Acyl-sn-glycero-3-phosphoglycerol (n-C14:1) + H2O -> Glycerophosphoglycerol + H+ + Tetradecenoate (n-C14:1)  (cytosol)
   Genes: WP_093520026.1

90. Lysophospholipase L2 (2-acylglycerophosphoglycerol, n-C16:0)
   2-Acyl-sn-glycero-3-phosphoglycerol (n-C16:0) + H2O -> Glycerophosphoglycerol + H+ + Hexadecanoate (n-C16:0)  (cytosol)
   Genes: WP_093520026.1

91. Lysophospholipase L2 (2-acylglycerophosphoglycerol, n-C16:1)
   2-Acyl-sn-glycero-3-phosphoglycerol (n-C16:1) + H2O -> Glycerophosphoglycerol + H+ + Hexadecenoate (n-C16:1)  (cytosol)
   Genes: WP_093520026.1

92. Lysophospholipase L2 (2-acylglycerophosphoglycerol, n-C18:0)
   2-Acyl-sn-glycero-3-phosphoglycerol (n-C18:0) + H2O -> Glycerophosphoglycerol + H+ + Octadecanoate (n-C18:0)  (cytosol)
   Genes: WP_093520026.1

93. Lysophospholipase L2 (2-acylglycerophosphoglycerol, n-C18:1)
   2-Acyl-sn-glycero-3-phosphoglycerol (n-C18:1) + H2O -> Glycerophosphoglycerol + H+ + Octadecenoate (n-C18:1)  (cytosol)
   Genes: WP_093520026.1

94. Phosphatidylglycerol phosphate phosphatase (periplasm, n-C14:0), EC 3.1.3.27
   H2O + Phosphatidylglycerophosphate (didodecanoyl, n-C12:0) -> Phosphatidylglycerol (didodecanoyl, n-C12:0) + Phosphate  (periplasm)

95. Cardiolipin synthase (periplasmic, n-C12:0)
   2 Phosphatidylglycerol (didodecanoyl, n-C12:0) <-> Cardiolipin (tetradodecanoyl, n-C12:0) + Glycerol  (periplasm)
   Genes: WP_093516154.1 or WP_093520954.1

96. Cardiolipin hydrolase (periplasm, n-C12:0)
   Cardiolipin (tetradodecanoyl, n-C12:0) + H2O -> H+ + 1,2-didodecanoyl-sn-glycerol 3-phosphate + Phosphatidylglycerol (didodecanoyl, n-C12:0)  (periplasm)

97. Phospholipase A2 (phosphatidate, n-C12:0) (periplasm), EC 3.1.1.4
   H2O + 1,2-didodecanoyl-sn-glycerol 3-phosphate -> 1-dodecanoyl-sn-glycerol 3-phosphate + Dodecanoate (n-C12:0) + H+  (periplasm)

98. Lysophospholipase L1 (2-acylglycerophosphotidate, n-C12:0) (periplasm), EC 3.1.1.5
   1-dodecanoyl-sn-glycerol 3-phosphate + H2O -> Dodecanoate (n-C12:0) + Glycerol 3-phosphate + H+  (periplasm)
   Genes: WP_093515872.1

99. Phospholipase A1 (phosphatidylglycerol, n-C12:0) (periplasm)
   H2O + Phosphatidylglycerol (didodecanoyl, n-C12:0) -> 2-Acyl-sn-glycero-3-phosphoglycerol (n-C12:0) + Dodecanoate (n-C12:0) + H+  (periplasm)

100. Cardiolipin synthase (periplasmic, n-C14:0)
   2 Phosphatidylglycerol (ditetradecanoyl, n-C14:0) <-> Cardiolipin (tetratetradecanoyl, n-C14:0) + Glycerol  (periplasm)
   Genes: WP_093516154.1

101. Cardiolipin hydrolase (periplasm, n-C14:0)
   Cardiolipin (tetratetradecanoyl, n-C14:0) + H2O -> H+ + 1,2-ditetradecanoyl-sn-glycerol 3-phosphate + Phosphatidylglycerol (ditetradecanoyl, n-C14:0)  (periplasm)

102. Phospholipase A2 (phosphatidate, n-C14:0) (periplasm), EC 3.1.1.4
   H2O + 1,2-ditetradecanoyl-sn-glycerol 3-phosphate -> 1-tetradecanoyl-sn-glycerol 3-phosphate + H+ + Tetradecanoate (n-C14:0)  (periplasm)

103. Lysophospholipase L1 (2-acylglycerophosphotidate, n-C14:0) (periplasm), EC 3.1.1.5
   1-tetradecanoyl-sn-glycerol 3-phosphate + H2O -> Glycerol 3-phosphate + H+ + Tetradecanoate (n-C14:0)  (periplasm)
   Genes: WP_093515872.1

104. Phospholipase A1 (phosphatidylglycerol, n-C14:0) (periplasm)
   H2O + Phosphatidylglycerol (ditetradecanoyl, n-C14:0) -> 2-Acyl-sn-glycero-3-phosphoglycerol (n-C14:0) + H+ + Tetradecanoate (n-C14:0)  (periplasm)

105. Cardiolipin synthase (periplasmic, n-C14:1)
   2 Phosphatidylglycerol (ditetradec-7-enoyl, n-C14:1) <-> Cardiolipin (tetratetradec-7-enoyl, n-C14:1) + Glycerol  (periplasm)
   Genes: WP_093516154.1

106. Cardiolipin hydrolase (periplasm, n-C14:1)
   Cardiolipin (tetratetradec-7-enoyl, n-C14:1) + H2O -> H+ + 1,2-ditetradec-7-enoyl-sn-glycerol 3-phosphate + Phosphatidylglycerol (ditetradec-7-enoyl, n-C14:1)  (periplasm)

107. Phospholipase A2 (phosphatidate, n-C14:1) (periplasm), EC 3.1.1.4
   H2O + 1,2-ditetradec-7-enoyl-sn-glycerol 3-phosphate -> 1-tetradec-7-enoyl-sn-glycerol 3-phosphate + H+ + Tetradecenoate (n-C14:1)  (periplasm)

108. Lysophospholipase L1 (2-acylglycerophosphotidate, n-C14:1) (periplasm), EC 3.1.1.5
   1-tetradec-7-enoyl-sn-glycerol 3-phosphate + H2O -> Glycerol 3-phosphate + H+ + Tetradecenoate (n-C14:1)  (periplasm)
   Genes: WP_093515872.1

109. Phospholipase A1 (phosphatidylglycerol, n-C14:1) (periplasm)
   H2O + Phosphatidylglycerol (ditetradec-7-enoyl, n-C14:1) -> 2-Acyl-sn-glycero-3-phosphoglycerol (n-C14:1) + H+ + Tetradecenoate (n-C14:1)  (periplasm)

110. Cardiolipin synthase (periplasmic, n-C16:0)
   2 Phosphatidylglycerol (dihexadecanoyl, n-C16:0) <-> Cardiolipin (tetrahexadecanoyl, n-C16:0) + Glycerol  (periplasm)
   Genes: WP_093516154.1 or WP_093520954.1

111. Cardiolipin hydrolase (periplasm, n-C16:0)
   Cardiolipin (tetrahexadecanoyl, n-C16:0) + H2O -> H+ + 1,2-dihexadecanoyl-sn-glycerol 3-phosphate + Phosphatidylglycerol (dihexadecanoyl, n-C16:0)  (periplasm)

112. Phospholipase A2 (phosphatidate, n-C16:0) (periplasm), EC 3.1.1.4
   H2O + 1,2-dihexadecanoyl-sn-glycerol 3-phosphate -> 1-hexadecanoyl-sn-glycerol 3-phosphate + H+ + Hexadecanoate (n-C16:0)  (periplasm)

113. Lysophospholipase L1 (2-acylglycerophosphotidate, n-C16:0) (periplasm), EC 3.1.1.5
   1-hexadecanoyl-sn-glycerol 3-phosphate + H2O -> Glycerol 3-phosphate + H+ + Hexadecanoate (n-C16:0)  (periplasm)
   Genes: WP_093515872.1

114. Phospholipase A1 (phosphatidylglycerol, n-C16:0) (periplasm)
   H2O + Phosphatidylglycerol (dihexadecanoyl, n-C16:0) -> 2-Acyl-sn-glycero-3-phosphoglycerol (n-C16:0) + H+ + Hexadecanoate (n-C16:0)  (periplasm)

115. Cardiolipin synthase (periplasmic, n-C16:1)
   2 Phosphatidylglycerol (dihexadec-9-enoyl, n-C16:1) <-> Cardiolipin (tetrahexadec-9-enoyl, n-C16:1) + Glycerol  (periplasm)
   Genes: WP_093516154.1 or WP_093520954.1

116. Cardiolipin hydrolase (periplasm, n-C16:1)
   Cardiolipin (tetrahexadec-9-enoyl, n-C16:1) + H2O -> H+ + 1,2-dihexadec-9-enoyl-sn-glycerol 3-phosphate + Phosphatidylglycerol (dihexadec-9-enoyl, n-C16:1)  (periplasm)

117. Phospholipase A2 (phosphatidate, n-C16:1) (periplasm)
   H2O + 1,2-dihexadec-9-enoyl-sn-glycerol 3-phosphate -> 1-hexadec-9-enoyl-sn-glycerol 3-phosphate + H+ + Hexadecenoate (n-C16:1)  (periplasm)

118. Lysophospholipase L1 (2-acylglycerophosphotidate, n-C16:1) (periplasm)
   1-hexadec-9-enoyl-sn-glycerol 3-phosphate + H2O -> Glycerol 3-phosphate + H+ + Hexadecenoate (n-C16:1)  (periplasm)
   Genes: WP_093515872.1

119. Phospholipase A1 (phosphatidylglycerol, n-C16:1) (periplasm)
   H2O + Phosphatidylglycerol (dihexadec-9-enoyl, n-C16:1) -> 2-Acyl-sn-glycero-3-phosphoglycerol (n-C16:1) + H+ + Hexadecenoate (n-C16:1)  (periplasm)

120. Cardiolipin synthase (periplasmic, n-C18:0)
   2 Phosphatidylglycerol (dioctadecanoyl, n-C18:0) <-> Cardiolipin (tetraoctadecanoyl, n-C18:0) + Glycerol  (periplasm)
   Genes: WP_093516154.1 or WP_093520954.1

121. Cardiolipin hydrolase (periplasm, n-C18:0)
   Cardiolipin (tetraoctadecanoyl, n-C18:0) + H2O -> H+ + 1,2-dioctadecanoyl-sn-glycerol 3-phosphate + Phosphatidylglycerol (dioctadecanoyl, n-C18:0)  (periplasm)

122. Phospholipase A2 (phosphatidate, n-C18:0) (periplasm), EC 3.1.1.4
   H2O + 1,2-dioctadecanoyl-sn-glycerol 3-phosphate -> 1-octadecanoyl-sn-glycerol 3-phosphate + H+ + Octadecanoate (n-C18:0)  (periplasm)

123. Lysophospholipase L1 (2-acylglycerophosphotidate, n-C18:0) (periplasm), EC 3.1.1.5
   1-octadecanoyl-sn-glycerol 3-phosphate + H2O -> Glycerol 3-phosphate + H+ + Octadecanoate (n-C18:0)  (periplasm)
   Genes: WP_093515872.1

124. Phospholipase A1 (phosphatidylglycerol, n-C18:0) (periplasm)
   H2O + Phosphatidylglycerol (dioctadecanoyl, n-C18:0) -> 2-Acyl-sn-glycero-3-phosphoglycerol (n-C18:0) + H+ + Octadecanoate (n-C18:0)  (periplasm)

125. Cardiolipin synthase (periplasmic, n-C18:1)
   2 Phosphatidylglycerol (dioctadec-11-enoyl, n-C18:1) <-> Cardiolipin (tetraoctadec-11-enoyl, n-C18:1) + Glycerol  (periplasm)
   Genes: WP_093516154.1 or WP_093520954.1

126. Cardiolipin hydrolase (periplasm, n-C18:1)
   Cardiolipin (tetraoctadec-11-enoyl, n-C18:1) + H2O -> H+ + 1,2-dioctadec-11-enoyl-sn-glycerol 3-phosphate + Phosphatidylglycerol (dioctadec-11-enoyl, n-C18:1)  (periplasm)

127. Phospholipase A2 (phosphatidate, n-C18:1) (periplasm)
   H2O + 1,2-dioctadec-11-enoyl-sn-glycerol 3-phosphate -> 1-octadec-11-enoyl-sn-glycerol 3-phosphate + H+ + Octadecenoate (n-C18:1)  (periplasm)

128. Lysophospholipase L1 (2-acylglycerophosphotidate, n-C18:1) (periplasm)
   1-octadec-11-enoyl-sn-glycerol 3-phosphate + H2O -> Glycerol 3-phosphate + H+ + Octadecenoate (n-C18:1)  (periplasm)
   Genes: WP_093515872.1

129. Phospholipase A1 (phosphatidylglycerol, n-C18:1) (periplasm)
   H2O + Phosphatidylglycerol (dioctadec-11-enoyl, n-C18:1) -> 2-Acyl-sn-glycero-3-phosphoglycerol (n-C18:1) + H+ + Octadecenoate (n-C18:1)  (periplasm)

130. Phospholipase A2 (phosphatidylglycerol, n-C18:1) (periplasm)
   H2O + Phosphatidylglycerol (dioctadec-11-enoyl, n-C18:1) -> 1-Acyl-sn-glycero-3-phosphoglycerol (n-C18:1) + H+ + Octadecenoate (n-C18:1)  (periplasm)

131. Lysophospholipase L1 (2-acylglycerophosphoglycerol, n-C18:1) (periplasm)
   1-Acyl-sn-glycero-3-phosphoglycerol (n-C18:1) + H2O -> Glycerophosphoglycerol + H+ + Octadecenoate (n-C18:1)  (periplasm)
   Genes: WP_093515872.1

132. Phosphatidylglycerol phosphate phosphatase (periplasm, n-C14:0)
   H2O + Phosphatidylglycerophosphate (ditetradecanoyl, n-C14:0) -> Phosphatidylglycerol (ditetradecanoyl, n-C14:0) + Phosphate  (periplasm)

133. Phosphatidylglycerol phosphate phosphatase (periplasm, n-C14:1)
   H2O + Phosphatidylglycerophosphate (ditetradec-7-enoyl, n-C14:1) -> Phosphatidylglycerol (ditetradec-7-enoyl, n-C14:1) + Phosphate  (periplasm)

134. Phosphatidylglycerol phosphate phosphatase (periplasm, n-C16:0), EC 3.1.3.27
   H2O + Phosphatidylglycerophosphate (dihexadecanoyl, n-C16:0) -> Phosphatidylglycerol (dihexadecanoyl, n-C16:0) + Phosphate  (periplasm)

135. Phosphatidylglycerol phosphate phosphatase (periplasm, n-C16:1), EC 3.1.3.27
   H2O + Phosphatidylglycerophosphate (dihexadec-9-enoyl, n-C16:1) -> Phosphatidylglycerol (dihexadec-9-enoyl, n-C16:1) + Phosphate  (periplasm)

136. Phosphatidylglycerol phosphate phosphatase (periplasm, n-C18:0), EC 3.1.3.27
   H2O + Phosphatidylglycerophosphate (dioctadecanoyl, n-C18:0) -> Phosphatidylglycerol (dioctadecanoyl, n-C18:0) + Phosphate  (periplasm)

137. Phosphatidylglycerol phosphate phosphatase (periplasm, n-C18:1), EC 3.1.3.27
   H2O + Phosphatidylglycerophosphate (dioctadec-11-enoyl, n-C18:1) -> Phosphatidylglycerol (dioctadec-11-enoyl, n-C18:1) + Phosphate  (periplasm)

138. Phospholipase A1 (phosphatidylethanolamine, n-C14:0) (periplasm)
   H2O + Phosphatidylethanolamine (ditetradecanoyl, n-C14:0) -> 2-Acyl-sn-glycero-3-phosphoethanolamine (n-C14:0) + H+ + Tetradecanoate (n-C14:0)  (periplasm)

139. Phospholipase A1 (phosphatidylethanolamine, n-C14:1) (periplasm)
   H2O + Phosphatidylethanolamine (ditetradec-7-enoyl, n-C14:1) -> 2-Acyl-sn-glycero-3-phosphoethanolamine (n-C14:1) + H+ + Tetradecenoate (n-C14:1)  (periplasm)

140. Phospholipase A1 (phosphatidylethanolamine, n-C16:1) (periplasm)
   H2O + Phosphatidylethanolamine (dihexadec-9enoyl, n-C16:1) -> 2-Acyl-sn-glycero-3-phosphoethanolamine (n-C16:1) + H+ + Hexadecenoate (n-C16:1)  (periplasm)

141. Phospholipase A2 (phosphatidylethanolamine, n-C12:0) (periplasm)
   H2O + Phosphatidylethanolamine (didodecanoyl, n-C12:0) -> 1-Acyl-sn-glycero-3-phosphoethanolamine (n-C12:0) + Dodecanoate (n-C12:0) + H+  (periplasm)

142. Lysophospholipase L1 (2-acylglycerophosphoethanolamine, n-C12:0) (periplasm)
   1-Acyl-sn-glycero-3-phosphoethanolamine (n-C12:0) + H2O -> Dodecanoate (n-C12:0) + Sn-Glycero-3-phosphoethanolamine + H+  (periplasm)
   Genes: WP_093515872.1

143. Phospholipase A2 (phosphatidylethanolamine, n-C16:0) (periplasm)
   H2O + Phosphatidylethanolamine (dihexadecanoyl, n-C16:0) -> 1-Acyl-sn-glycero-3-phosphoethanolamine (n-C16:0) + H+ + Hexadecanoate (n-C16:0)  (periplasm)

144. Lysophospholipase L1 (2-acylglycerophosphoethanolamine, n-C16:0) (periplasm)
   1-Acyl-sn-glycero-3-phosphoethanolamine (n-C16:0) + H2O -> Sn-Glycero-3-phosphoethanolamine + H+ + Hexadecanoate (n-C16:0)  (periplasm)
   Genes: WP_093515872.1

145. Phospholipase A2 (phosphatidylethanolamine, n-C18:0) (periplasm)
   H2O + Phosphatidylethanolamine (dioctadecanoyl, n-C18:0) -> 1-Acyl-sn-glycero-3-phosphoethanolamine (n-C18:0) + H+ + Octadecanoate (n-C18:0)  (periplasm)

146. Lysophospholipase L1 (2-acylglycerophosphoethanolamine, n-C18:0) (periplasm)
   1-Acyl-sn-glycero-3-phosphoethanolamine (n-C18:0) + H2O -> Sn-Glycero-3-phosphoethanolamine + H+ + Octadecanoate (n-C18:0)  (periplasm)
   Genes: WP_093515872.1

147. Phospholipase A2 (phosphatidylethanolamine, n-C18:1) (periplasm)
   H2O + Phosphatidylethanolamine (dioctadec-11-enoyl, n-C18:1) -> 1-Acyl-sn-glycero-3-phosphoethanolamine (n-C18:1) + H+ + Octadecenoate (n-C18:1)  (periplasm)

148. Lysophospholipase L1 (2-acylglycerophosphoethanolamine, n-C18:1) (periplasm)
   1-Acyl-sn-glycero-3-phosphoethanolamine (n-C18:1) + H2O -> Sn-Glycero-3-phosphoethanolamine + H+ + Octadecenoate (n-C18:1)  (periplasm)
   Genes: WP_093515872.1

Genes: WP_093518478.1, WP_057464304.1, WP_008551920.1, WP_093516127.1, WP_093523363.1, WP_093523647.1, WP_063311844.1, WP_093516154.1, WP_093520954.1, WP_093517423.1, WP_093517739.1, WP_093519869.1, WP_093523338.1, WP_093516410.1, WP_093521300.1, WP_093517393.1, WP_093515872.1, WP_093520026.1, WP_057463579.1, WP_093516803.1, WP_093520568.1, WP_093520566.1